GDP-alpha-D-mannose biosynthesis in Pectobacterium carotovorum subsp. carotovorum PC1

Class: Nucleotide-sugar biosynthesis. Proteins placed by automatic annotation (unreviewed entries).

Sub-pathway: GDP-alpha-D-mannose from alpha-D-mannose 1-phosphate (GTP route)
Step 1 of 1: mannose-1-phosphate guanylyltransferase (EC 2.7.7.13). Genes: PC1_1315 (C6DCL2)
  alpha-D-mannose 1-phosphate + GTP + H(+) = GDP-alpha-D-mannose + diphosphate [RHEA:15229]
